A KEGG organism pathway
Organism: Amphiura filiformis (Eukaryotes > Animals > other Deuterostomes > Echinoderms)
Genes are placed on KEGG's reference pathway by orthology. The organism may not use every step.
Only part of this genome's gene assignments is listed here.

## Reaction sequence 1 (genes listed for only part of it)
Step 1: D-Fructose 6-phosphate <=> D-Mannose 6-phosphate. D-Mannose 6-phosphate <=> D-Fructose 6-phosphate (R00772, EC 5.3.1.8). Catalysed by mannose-6-phosphate isomerase: 140154866.
Step 2: D-Mannose 6-phosphate <=> D-Mannose 1-phosphate (R01818, EC 5.4.2.8). Catalysed by phosphomannomutase: 140151524.
Step 3: D-Mannose 1-phosphate => GDP-mannose. Reaction R00885.

## Further reactions
  GDP-mannose => GDP-4-dehydro-6-deoxy-D-mannose. GDP-mannose <=> GDP-4-dehydro-6-deoxy-D-mannose + H2O (R00888, EC 4.2.1.47). Catalysed by GDPmannose 4,6-dehydratase: 140146313.
  D-Fructose 6-phosphate => D-Fructose 1,6-bisphosphate. ATP + D-Fructose 6-phosphate <=> ADP + D-Fructose 1,6-bisphosphate (R00756, EC 2.7.1.11). Catalysed by 6-phosphofructokinase 1: 140158734.
  D-Fructose 1,6-bisphosphate <=> D-Glyceraldehyde 3-phosphate. D-Fructose 1,6-bisphosphate <=> Glycerone phosphate + D-Glyceraldehyde 3-phosphate (R01068, EC 4.1.2.13). Catalysed by fructose-bisphosphate aldolase, class I: 140155538.
  D-Glyceraldehyde 3-phosphate <=> Glycerone phosphate (R01015, EC 5.3.1.1). Catalysed by triosephosphate isomerase (TIM): 140157387.
  beta-D-Fructose 2,6-bisphosphate => D-Fructose 6-phosphate. beta-D-Fructose 2,6-bisphosphate + H2O <=> D-Fructose 6-phosphate + Orthophosphate (R00763, EC 3.1.3.46). Catalysed by 6-phosphofructo-2-kinase / fructose-2,6-biphosphatase 4: 140148244.
  D-Fructose => D-Fructose 1-phosphate. ATP + D-Fructose <=> ADP + D-Fructose 1-phosphate (R00866, EC 2.7.1.3). Catalysed by ketohexokinase: 140158606.
  D-Fructose 1-phosphate <=> Glycerone phosphate + D-Glyceraldehyde (R02568, EC 4.1.2.13). Catalysed by fructose-bisphosphate aldolase, class I: 140155538.
  alpha-D-Glucose <=> D-Fructose (R00878, EC 5.3.1.5). Catalysed by xylose isomerase: 140165736.
  L-Fucose 1-phosphate <=> GDP-L-fucose. GTP + L-Fucose 1-phosphate <=> Diphosphate + GDP-L-fucose (R01951, EC 2.7.7.30). Catalysed by fucose-1-phosphate guanylyltransferase: 140139487.
  L-Fucose => L-Fucono-1,5-lactone. L-Fucose + NAD+ <=> L-Fucono-1,5-lactone + NADH + H+ (R08926, EC 1.1.1.122). Catalysed by D-threo-aldose 1-dehydrogenase: 140165645.
  L-Fuconate => 2-Dehydro-3-deoxy-L-fuconate. L-Fuconate <=> 2-Dehydro-3-deoxy-L-fuconate + H2O (R03688, EC 4.2.1.68). Catalysed by L-fuconate dehydratase: 140147699.
  alpha-L-Fucopyranose <=> beta-L-Fucopyranose (R10764, EC 5.1.3.29). Catalysed by L-fucose mutarotase: 140148160.

The pathway described above: Fructose and mannose metabolism - Amphiura filiformis
KEGG pathway afil00051
Class: Metabolism > Carbohydrate metabolism

## Modules complete in this genome
  GDP-Man biosynthesis, Man => GDP-Man (M01015)
  GDP-Man biosynthesis, Fru-6P => GDP-Man (M01000)
